Carbohydrate metabolism > starch metabolism > biosynthesis > ADP-glucose pyrophosphorylase
Salvia bowleyana, MapMan bin assignment (PLAZA 5.0)

Identifier: 3.2.2.3
Parent bin: Carbohydrate metabolism > starch metabolism > biosynthesis

Genes assigned to this bin (6):
SalBow8G4724, SalBow2G1389, SalBow8G3644, SalBow7G0459, SalBow6G2020, SalBow6G7266
